EMBL GEMs Paenibacillus catalpae CGMCC 1 10784: Vitamins and Cofactor Biosynthesis
Organism: Paenibacillus catalpae CGMCC 1 10784
8 reactions and 6 genes.
The model file names no subsystems; reactions are grouped by the subsystem or pathway that their identifiers have in BiGG, VMH, KEGG or MetaCyc, so a group may be only a fragment of its pathway.

- Chorismate + H+ + IMP + Phosphoenolpyruvate -> CO2 + 2 Phosphate + Pyruvate + Futalosine in the cytosol. Futalosine synthase, encoded by WP_091189017.1.
- H2O + Futalosine -> Hypoxanthine + De-hypoxanthine futalosine in the cytosol. Futalosine hydrolase (EC 3.2.2.26), no gene assigned.
- 2 S-Adenosyl-L-methionine + 2 Flavodoxin reduced + De-hypoxanthine futalosine -> 2 5'-Deoxyadenosine + 2 Flavodoxin semi oxidized + 2 L-Methionine + Cyclic de-hypoxanthine futalosine in the cytosol. Dehypoxanthinylfutalosine cyclase, encoded by WP_091185246.1 or WP_091185373.1.
- Cyclic de-hypoxanthine futalosine -> 1,4-Dihydroxy-2-naphthoate + D-Glyceraldehyde in the cytosol. 1,4-dihydroxy-6-naphthoate synthase, encoded by WP_091188508.1.
- 4-Amino-5-hydroxymethyl-2-methylpyrimidine + CTP -> 4-Amino-2-methyl-5-phosphomethylpyrimidine + CDP + H+ in the cytosol. Hydroxymethylpyrimidine kinase (CTP), encoded by WP_091183991.1.
- 4-Amino-5-hydroxymethyl-2-methylpyrimidine + UTP -> 4-Amino-2-methyl-5-phosphomethylpyrimidine + H+ + UDP in the cytosol. Hydroxymethylpyrimidine kinase (UTP), encoded by WP_091183991.1.
- 4-Amino-5-hydroxymethyl-2-methylpyrimidine + GTP -> 4-Amino-2-methyl-5-phosphomethylpyrimidine + GDP + H+ in the cytosol. Hydroxymethylpyrimidine kinase (GTP), encoded by WP_091183991.1.
- D-4'-Phosphopantothenate + CTP + L-Cysteine -> N-((R)-4-Phosphopantothenoyl)-L-cysteine + CDP + H+ + Phosphate in the cytosol. Phosphopantothenate-cysteine ligase (EC 6.3.2.5), encoded by WP_091181031.1.

Genes: WP_091188508.1, WP_091185246.1, WP_091185373.1, WP_091189017.1, WP_091183991.1, WP_091181031.1